Gut microbiome atlas model msp_0542: Porphyrin and chlorophyll metabolism
Organism: [Clostridiaceae] bacterium CIM:MAG 755 / [Clostridium] sp. CAG:230 (metagenomic species pangenome msp_0542)
17 reactions.
The model file names no subsystems; reactions are grouped by the subsystem or pathway that their identifiers have in BiGG, VMH, KEGG or MetaCyc, so a group may be only a fragment of its pathway.

1. 5-Aminolevulinate hydro-lyase(adding 5-aminolevulinate and, EC 4.2.1.24
   2 5-Aminolevulinate -> 2 H2O + H+ + Porphobilinogen  (cytosol)

2. Porphobilinogen ammonia-lyase (polymerizing), EC 2.5.1.61, 4.3.1.8
   H2O + 4 Porphobilinogen -> 4 NH3 + Hydroxymethylbilane  (cytosol)

3. Hydroxymethylbilane hydro-lyase(cyclizing), EC 4.2.1.75
   Hydroxymethylbilane <-> H2O + UroporphyrinogenIII  (cytosol)

4. S-Adenosyl-L-methionine:uroporphyrin-III C-methyltransferase, EC 2.1.1.107
   2 S-Adenosyl-L-methionine + UroporphyrinogenIII <-> 2 S-Adenosyl-homocysteine + 2 H+ + Precorrin 2  (cytosol)

5. Uroporphyrinogen-III carboxy-lyase, EC 4.1.1.37
   4 H+ + UroporphyrinogenIII <-> 4 CO2 + CoproporphyrinogenIII  (cytosol)

6. coproporphyrinogen-III:S-adenosyl-L-methionine, EC 1.3.99.22
   2 S-Adenosyl-L-methionine + CoproporphyrinogenIII <-> 2 CO2 + 2 L-Methionine + ProtoporphyrinogenIX + 2 5'-Deoxyadenosine  (cytosol)

7. Protoporphyrin ferro-lyase, EC 4.99.1.1
   Protoporphyrin + Fe2+ -> Heme + 2 H+  (cytosol)

8. (S)-4-Amino-5-oxopentanoate 4,5-aminomutase, EC 5.4.3.8
   5-Aminolevulinate <-> L-Glutamate1-semialdehyde  (cytosol)

9. L-glutamate-semialdehyde: NADP+, EC 1.2.1.70
   NADPH + H+ + L-Glutamyl-tRNA-Glu <-> NADP + L-Glutamate1-semialdehyde + tRNA-Glu  (cytosol)

10. L-Glutamate:tRNA(Glu) ligase (AMP-forming), EC 6.1.1.17, 6.1.1.24
   ATP + L-Glutamate + H+ + tRNA-Glu -> PPi + AMP + L-Glutamyl-tRNA-Glu  (cytosol)

11. alpha-ribazole 5-phosphate phosphatase, EC 3.1.3.73
   H2O + alpha-Ribazole 5'-phosphate -> Phosphate + H+ + alpha-Ribazole  (cytosol)

12. Uroporphyrinogen I carboxy-lyase, EC 4.1.1.37
   4 H+ + UroporphyrinogenI <-> 4 CO2 + CoproporphyrinogenI  (cytosol)

13. sirohydrochlorin cobalt-lyase, EC 4.99.1.3
   Cobalt-precorrin 2 -> 2 H+ + Co2+ + Sirohydrochlorin  (cytosol)

14. L-threonine-O-3-phosphate carboxy-lyase, EC 4.1.1.81
   H+ + L-Threonine phosphate -> CO2 + (R)-1-Aminopropan-2-yl phosphate  (cytosol)

15. cob(I)alamin adenosyltransferase, EC 2.5.1.17
   ATP + Cbl <-> Calomide + Triphosphate  (cytosol)

16. ATP:cob(I)yrinic acid-a,c-diamide Cobeta-adenosyltransferase, EC 2.5.1.17
   Triphosphate + Adenosyl cobyrinate diamide -> ATP + Cob(I)yrinate diamide  (cytosol)

17. ATP:cobinamide Cobeta-adenosyltransferase, EC 2.5.1.17
   Triphosphate + Adenosyl cobinamide -> ATP + Cobinamide  (cytosol)